Molybdopterin biosynthesis in Rubellimicrobium rubrum

Class: Cofactor biosynthesis. Proteins placed by automatic annotation (unreviewed entries).

Member: molybdopterin synthase (EC 2.8.1.12). Genes: FHG66_13250 (A0A5C4MVR0)
  2 [molybdopterin-synthase sulfur-carrier protein]-C-terminal-Gly-aminoethanethioate + cyclic pyranopterin phosphate + H2O = molybdopterin + 2 [molybdopterin-synthase sulfur-carrier protein]-C-terminal Gly-Gly + 2 H(+) [RHEA:26333]
Member: molybdopterin molybdotransferase (EC 2.10.1.1). Genes: FHG66_00805 (A0A5C4N5F2)
  adenylyl-molybdopterin + molybdate = Mo-molybdopterin + AMP + H(+) [RHEA:35047]
Member: GTP 3',8-cyclase (EC 4.1.99.22). Genes: moaA (FHG66_01050, A0A5C4N9F2)
  GTP + AH2 + S-adenosyl-L-methionine = (8S)-3',8-cyclo-7,8-dihydroguanosine 5'-triphosphate + 5'-deoxyadenosine + L-methionine + A + H(+) [RHEA:49576]
Member: cyclic pyranopterin monophosphate synthase (EC 4.6.1.17). Genes: moaC (FHG66_00800, A0A5C4N2D6)
  (8S)-3',8-cyclo-7,8-dihydroguanosine 5'-triphosphate = cyclic pyranopterin phosphate + diphosphate [RHEA:49580]
Other members. Genes: moaB (FHG66_14610, A0A5C4MTU8)
